Metabolic network rhea_VIBCH of Vibrio cholerae serotype O1 (strain ATCC 39315 / El Tor Inaba N16961): one group of reactions.

- ornithine carbamoyltransferase: carbamoyl phosphate + L-ornithine <=> H(+) + L-citrulline + phosphate [generic compartment 1]. Genes: VC_2508
- methionine synthase: (6S)-5,6,7,8-tetrahydrofolate + L-methionine <=> (6S)-5-methyl-5,6,7,8-tetrahydrofolate + L-homocysteine [generic compartment 1]. Genes: VC_0390
- 5-methyltetrahydropteroyltriglutamate--homocysteine S-methyltransferase: tetrahydropteroyltri-L-glutamate + L-methionine <=> L-homocysteine + 5-methyltetrahydropteroyltri-L-glutamate [generic compartment 1]. Genes: VC_1704
- protein-L-isoaspartate(D-aspartate) O-methyltransferase: [protein]-L-isoaspartate alpha-methyl ester + S-adenosyl-L-homocysteine <=> [protein]-L-isoaspartate + S-adenosyl-L-methionine [generic compartment 1]. Genes: VC_0532
- site-specific DNA-methyltransferase (adenine-specific): a 2'-deoxyadenosine in DNA + S-adenosyl-L-methionine <=> an N(6)-methyl-2'-deoxyadenosine in DNA + S-adenosyl-L-homocysteine [generic compartment 1]. Genes: VC_2626
- 23S rRNA (adenine(1618)-N(6))-methyltransferase: adenosine(1618) in 23S rRNA + S-adenosyl-L-methionine <=> N(6)-methyladenosine(1618) in 23S rRNA + S-adenosyl-L-homocysteine [generic compartment 1]. Genes: VC_1614
- tRNA 5-(aminomethyl)-2-thiouridylate-methyltransferase: 5-methylaminomethyl-2-thiouridine(34) in tRNA + S-adenosyl-L-homocysteine <=> 5-aminomethyl-2-thiouridine(34) in tRNA + S-adenosyl-L-methionine [generic compartment 1]. Genes: VC_2110
- 16S rRNA (adenine(1518)-N(6)/adenine(1519)-N(6))-dimethyltransferase: adenosine(1518)/adenosine(1519) in 16S rRNA + 4 S-adenosyl-L-methionine <=> N(6)-dimethyladenosine(1518)/N(6)-dimethyladenosine(1519) in 16S rRNA + 4 S-adenosyl-L-homocysteine [generic compartment 1]. Genes: VC_0443
- 23S rRNA (guanosine(2251)-2'-O)-methyltransferase: guanosine(2251) in 23S rRNA + S-adenosyl-L-methionine <=> 2'-O-methylguanosine(2251) in 23S rRNA + S-adenosyl-L-homocysteine [generic compartment 1]. Genes: VC_2598
- methionyl-tRNA formyltransferase: N-formyl-L-methionyl-tRNA(fMet) + (6S)-5,6,7,8-tetrahydrofolate <=> L-methionyl-tRNA(fMet) + (6R)-10-formyltetrahydrofolate [generic compartment 1]. Genes: VC_0045
- protein-glutamate O-methyltransferase: L-glutamyl-[protein] + S-adenosyl-L-methionine <=> [protein]-L-glutamate 5-O-methyl ester + S-adenosyl-L-homocysteine [generic compartment 1]. Genes: VC_2201 or VC_1399 or VC_A1091
- 2-methoxy-6-polyprenyl-1,4-benzoquinol methylase: a 2-methoxy-6-(all-trans-polyprenyl)benzene-1,4-diol + S-adenosyl-L-methionine <=> a 5-methoxy-2-methyl-3-(all-trans-polyprenyl)benzene-1,4-diol + S-adenosyl-L-homocysteine [generic compartment 1]. Genes: VC_0083
- 2-polyprenyl-6-hydroxyphenol methylase: a 3-(all-trans-polyprenyl)benzene-1,2-diol + S-adenosyl-L-methionine <=> a 2-methoxy-6-(all-trans-polyprenyl)phenol + S-adenosyl-L-homocysteine [generic compartment 1]. Genes: VC_1257
- tRNA (guanine(37)-N(1))-methyltransferase: guanosine(37) in tRNA + S-adenosyl-L-methionine <=> N(1)-methylguanosine(37) in tRNA + S-adenosyl-L-homocysteine [generic compartment 1]. Genes: VC_0563
- 23S rRNA (uracil(747)-C(5))-methyltransferase: uridine(747) in 23S rRNA + S-adenosyl-L-methionine <=> 5-methyluridine(747) in 23S rRNA + S-adenosyl-L-homocysteine [generic compartment 1]. Genes: VC_A0929
- demethylmenaquinone methyltransferase: a menaquinol + S-adenosyl-L-homocysteine <=> a 2-demethylmenaquinol + S-adenosyl-L-methionine [generic compartment 1]. Genes: VC_0083
- tRNA (guanine(46)-N(7))-methyltransferase: N(7)-methylguanosine(46) in tRNA + S-adenosyl-L-homocysteine <=> guanosine(46) in tRNA + S-adenosyl-L-methionine [generic compartment 1]. Genes: VC_0453
- tRNA (uracil(54)-C(5))-methyltransferase: 5-methyluridine(54) in tRNA + S-adenosyl-L-homocysteine <=> uridine(54) in tRNA + S-adenosyl-L-methionine [generic compartment 1]. Genes: VC_0154
- 23S rRNA (uridine(2552)-2'-O)-methyltransferase: uridine(2552) in 23S rRNA + S-adenosyl-L-methionine <=> 2'-O-methyluridine(2552) in 23S rRNA + S-adenosyl-L-homocysteine [generic compartment 1]. Genes: VC_0636
- 16S rRNA (guanine(527)-N(7))-methyltransferase: guanosine(527) in 16S rRNA + S-adenosyl-L-methionine <=> N(7)-methylguanosine(527) in 16S rRNA + S-adenosyl-L-homocysteine [generic compartment 1]. Genes: VC_2774
- 16S rRNA (guanine(1207)-N(2))-methyltransferase: guanosine(1207) in 16S rRNA + S-adenosyl-L-methionine <=> N(2)-methylguanosine(1207) in 16S rRNA + S-adenosyl-L-homocysteine [generic compartment 1]. Genes: VC_0623
- 23S rRNA (guanine(2445)-N(2))-methyltransferase: guanosine(2445) in 23S rRNA + S-adenosyl-L-methionine <=> N(2)-methylguanosine(2445) in 23S rRNA + S-adenosyl-L-homocysteine [generic compartment 1]. Genes: VC_1488
- 23S rRNA (guanine(1835)-N(2))-methyltransferase: guanosine(1835) in 23S rRNA + S-adenosyl-L-methionine <=> N(2)-methylguanosine(1835) in 23S rRNA + S-adenosyl-L-homocysteine [generic compartment 1]. Genes: VC_2297
- 16S rRNA (cytosine(967)-C(5))-methyltransferase: 5-methylcytidine(967) in 16S rRNA + S-adenosyl-L-homocysteine <=> cytidine(967) in 16S rRNA + S-adenosyl-L-methionine [generic compartment 1]. Genes: VC_0044
- 23S rRNA (pseudouridine(1915)-N(3))-methyltransferase: pseudouridine(1915) in 23S rRNA + S-adenosyl-L-methionine <=> N(3)-methylpseudouridine(1915) in 23S rRNA + S-adenosyl-L-homocysteine [generic compartment 1]. Genes: VC_0951
- 16S rRNA (cytosine(1407)-C(5))-methyltransferase: cytidine(1407) in 16S rRNA + S-adenosyl-L-methionine <=> 5-methylcytidine(1407) in 16S rRNA + S-adenosyl-L-homocysteine [generic compartment 1]. Genes: VC_1502
- peptide chain release factor N(5)-glutamine methyltransferase: L-glutaminyl-[peptide chain release factor] + S-adenosyl-L-methionine <=> N(5)-methyl-L-glutaminyl-[peptide chain release factor] + S-adenosyl-L-homocysteine [generic compartment 1]. Genes: VC_2178
- 23S rRNA (uracil(1939)-C(5))-methyltransferase: 5-methyluridine(1939) in 23S rRNA + S-adenosyl-L-homocysteine <=> uridine(1939) in 23S rRNA + S-adenosyl-L-methionine [generic compartment 1]. Genes: VC_2452
- 23S rRNA (cytosine(1962)-C(5))-methyltransferase: cytidine(1962) in 23S rRNA + S-adenosyl-L-methionine <=> 5-methylcytidine(1962) in 23S rRNA + S-adenosyl-L-homocysteine [generic compartment 1]. Genes: VC_1354
- 23S rRNA (adenine(2503)-C(2))-methyltransferase: 2 oxidized [2Fe-2S]-[ferredoxin] + 2-methyladenosine(2503) in 23S rRNA + S-adenosyl-L-homocysteine + 5'-deoxyadenosine + L-methionine <=> 2 reduced [2Fe-2S]-[ferredoxin] + adenosine(2503) in 23S rRNA + 2 S-adenosyl-L-methionine [generic compartment 1]. Genes: VC_0757
- 16S rRNA (cytidine(1402)-2'-O)-methyltransferase: 2'-O-methylcytidine(1402) in 16S rRNA + S-adenosyl-L-homocysteine <=> cytidine(1402) in 16S rRNA + S-adenosyl-L-methionine [generic compartment 1]. Genes: VC_0582
- 16S rRNA (cytosine(1402)-N(4))-methyltransferase: cytidine(1402) in 16S rRNA + S-adenosyl-L-methionine <=> N(4)-methylcytidine(1402) in 16S rRNA + S-adenosyl-L-homocysteine [generic compartment 1]. Genes: VC_2409
- tRNA1(Val) (adenine(37)-N(6))-methyltransferase: adenosine(37) in tRNA1(Val) + S-adenosyl-L-methionine <=> N(6)-methyladenosine(37) in tRNA1(Val) + S-adenosyl-L-homocysteine [generic compartment 1]. Genes: VC_0661
- 16S rRNA (guanine(1516)-N(2))-methyltransferase: guanosine(1516) in 16S rRNA + S-adenosyl-L-methionine <=> N(2)-methylguanosine(1516) in 16S rRNA + S-adenosyl-L-homocysteine [generic compartment 1]. Genes: VC_0073
- 23S rRNA (adenine(2503)-C(2))-methyltransferase: 2 oxidized [2Fe-2S]-[ferredoxin] + 2-methyladenosine(37) in tRNA + S-adenosyl-L-homocysteine + 5'-deoxyadenosine + L-methionine <=> 2 reduced [2Fe-2S]-[ferredoxin] + adenosine(37) in tRNA + 2 S-adenosyl-L-methionine [generic compartment 1]. Genes: VC_0757
- 23S rRNA (guanine(2069)-N(7))-methyltransferase: N(2)-methylguanosine(2069) in 23S rRNA + S-adenosyl-L-homocysteine <=> guanosine(2069) in 23S rRNA + S-adenosyl-L-methionine [generic compartment 1]. Genes: VC_1488
- 3-demethylubiquinol 3-O-methyltransferase: a 3-demethylubiquinol + S-adenosyl-L-methionine <=> a ubiquinol + S-adenosyl-L-homocysteine [generic compartment 1]. Genes: VC_1257
- ribosomal protein uL3 N(5)-glutamine methyltransferase: L-glutaminyl-[ribosomal protein uL3] + S-adenosyl-L-methionine <=> N(5)-methyl-L-glutaminyl-[ribosomal protein uL3] + S-adenosyl-L-homocysteine [generic compartment 1]. Genes: VC_2118
- acetyl-CoA carboxytransferase: N(6)-biotinyl-L-lysyl-[protein] + malonyl-CoA <=> N(6)-carboxybiotinyl-L-lysyl-[protein] + acetyl-CoA [generic compartment 1]. Genes: VC_2244 or VC_1000
- glycine hydroxymethyltransferase: (6S)-5,6,7,8-tetrahydrofolate + L-serine <=> (6R)-5,10-methylene-5,6,7,8-tetrahydrofolate + glycine + H2O [generic compartment 1]. Genes: VC_0941 or VC_A0278
- 3-methyl-2-oxobutanoate hydroxymethyltransferase: (6S)-5,6,7,8-tetrahydrofolate + 2-dehydropantoate <=> (6R)-5,10-methylene-5,6,7,8-tetrahydrofolate + 3-methyl-2-oxobutanoate + H2O [generic compartment 1]. Genes: VC_0592
- thymidylate synthase: (6R)-5,10-methylene-5,6,7,8-tetrahydrofolate + dUMP <=> dTMP + 7,8-dihydrofolate [generic compartment 1]. Genes: VC_0675
- phosphoribosylaminoimidazolecarboxamide formyltransferase: 5-amino-1-(5-phospho-beta-D-ribosyl)imidazole-4-carboxamide + (6R)-10-formyltetrahydrofolate <=> (6S)-5,6,7,8-tetrahydrofolate + 5-formamido-1-(5-phospho-D-ribosyl)imidazole-4-carboxamide [generic compartment 1]. Genes: VC_0276
- aspartate carbamoyltransferase: L-aspartate + carbamoyl phosphate <=> N-carbamoyl-L-aspartate + H(+) + phosphate [generic compartment 1]. Genes: VC_2510

Group: Transferases: transferring one-carbon groups (EC 2.1)
